Organism: Triticum aestivum
Source: MapMan bin assignment (PLAZA 5.0)

Galacturonokinase (3):
LOC123046506, LOC123190242, LOC123054366

MapMan bin: Carbohydrate metabolism > nucleotide sugar biosynthesis > UDP-D-galacturonic acid biosynthesis > salvage biosynthesis
Identifier: 3.13.4.2
Parent bin: Carbohydrate metabolism > nucleotide sugar biosynthesis > UDP-D-galacturonic acid biosynthesis
Child terms with annotated genes: Carbohydrate metabolism > nucleotide sugar biosynthesis > UDP-D-galacturonic acid biosynthesis > salvage biosynthesis > galacturonokinase (3)
